Organism: Aurantimonas endophytica. Proteins placed by automatic annotation (unreviewed entries).

Sub-pathway: sulfite from sulfate
Step 1 of 3: sulfate adenylyltransferase (EC 2.7.7.4). Genes: cysD (GGR03_002144, A0A7W6HD78), cysD (GGR03_002894, A0A7W6MQB9)
  sulfate + ATP + H(+) = adenosine 5'-phosphosulfate + diphosphate [RHEA:18133]
Step 1 of 3: sulfate adenylyltransferase (EC 2.7.7.4); adenylyl-sulfate kinase (EC 2.7.1.25). Genes: cysN (GGR03_002143, A0A7W6HDC9), cysN (GGR03_002895, A0A7W6MQC8)
  sulfate + ATP + H(+) = adenosine 5'-phosphosulfate + diphosphate [RHEA:18133]
  adenosine 5'-phosphosulfate + ATP = 3'-phosphoadenylyl sulfate + ADP + H(+) [RHEA:24152]

Pathway: hydrogen sulfide biosynthesis (sulfur metabolism) in Aurantimonas endophytica.
